Organism: Ectothiorhodospira mobilis. Proteins placed by automatic annotation (unreviewed entries).

Sub-pathway: D-alanine from L-alanine
Step 1 of 1: alanine racemase (EC 5.1.1.1). Genes: SAMN05421721_10598 (A0A1I4QRN2)
  L-alanine = D-alanine [RHEA:20249]

Pathway: D-alanine biosynthesis (amino-acid biosynthesis) in Ectothiorhodospira mobilis.
